A KEGG organism pathway
Organism: Borrelia turicatae (Prokaryotes > Bacteria > Spirochaetota > Borrelia)
Genes are placed on KEGG's reference pathway by orthology. The organism may not use every step.

Genes:
* BT0745: endonuclease III [K10773; EC 3.2.2.-, 4.2.99.18]
* BT0053: uracil-DNA glycosylase [K03648; EC 3.2.2.27]
* BT0422: DNA-3-methyladenine glycosylase II [K03652; EC 3.2.2.21]
* BT0013: hypothetical protein [K21929; EC 3.2.2.27]
* BT0534: exodeoxyribonuclease III [K01142; EC 3.1.11.2]
* BT0548: DNA polymerase I [K02335; EC 2.7.7.7]
* BT0254: single-stranded-DNA-specific exonuclease RecJ [K07462; EC 3.1.-.-]
* BT0552: NAD-dependent DNA ligase [K01972; EC 6.5.1.2]

The pathway described above: Base excision repair - Borrelia turicatae
KEGG pathway btu03410
Class: Genetic Information Processing > Replication and repair
